MapMan bin: Cytoskeleton organisation > microtubular network > microtubule Tubulin heterodimer formation > Augmin gamma-Tubulin Ring Complex recruiting complex > component AUG6
Species: Arabidopsis thaliana
Database: MapMan bin assignment (PLAZA 5.0)
Identifier: 20.1.2.2.6
Parent bin: Cytoskeleton organisation > microtubular network > microtubule Tubulin heterodimer formation > Augmin gamma-Tubulin Ring Complex recruiting complex

Genes assigned to this bin (1):
- AUG6 (HAUS augmin-like complex subunit)
